Organism: Kribbella sandramycini. Proteins placed by automatic annotation (unreviewed entries).

Sub-pathway: L-valine from pyruvate
Step 1 of 4: acetolactate synthase (EC 2.2.1.6). Genes: HPO96_26680 (A0A7Y4L3Q9), ilvN (HPO96_26675, A0A7Y4L3T9)
  2 pyruvate + H(+) = (2S)-2-acetolactate + CO2 [RHEA:25249]
Step 2 of 4: ketol-acid reductoisomerase (NADP(+)) (EC 1.1.1.86); ketol-acid reductoisomerase [NAD(P)(+)] (EC 1.1.1.383). Genes: ilvC (HPO96_26670, A0A7Y4L3V4)
  (2R)-2,3-dihydroxy-3-methylbutanoate + NADP(+) = (2S)-2-acetolactate + NADPH + H(+) [RHEA:22068]
  (2R,3R)-2,3-dihydroxy-3-methylpentanoate + NADP(+) = (S)-2-ethyl-2-hydroxy-3-oxobutanoate + NADPH + H(+) [RHEA:13493]
Step 3 of 4: dihydroxy-acid dehydratase (EC 4.2.1.9). Genes: ilvD (HPO96_01005, A0A7Y4KUK6)
  (2R)-2,3-dihydroxy-3-methylbutanoate = 3-methyl-2-oxobutanoate + H2O [RHEA:24809]
  (2R,3R)-2,3-dihydroxy-3-methylpentanoate = (S)-3-methyl-2-oxopentanoate + H2O [RHEA:27694]
Step 3 of 4: dihydroxy-acid dehydratase (EC 4.2.1.9). Genes: ilvD (HPO96_26685, A0A7Y4L3V7)
  (2R,3R)-2,3-dihydroxy-3-methylpentanoate = (S)-3-methyl-2-oxopentanoate + H2O [RHEA:27694]
  (2R)-2,3-dihydroxy-3-methylbutanoate = 3-methyl-2-oxobutanoate + H2O [RHEA:24809]
Step 4 of 4: branched-chain-amino-acid transaminase (EC 2.6.1.42). Genes: HPO96_26640 (A0A7Y4L608)
  L-leucine + 2-oxoglutarate = 4-methyl-2-oxopentanoate + L-glutamate [RHEA:18321]
  L-valine + 2-oxoglutarate = 3-methyl-2-oxobutanoate + L-glutamate [RHEA:24813]
  L-isoleucine + 2-oxoglutarate = (S)-3-methyl-2-oxopentanoate + L-glutamate [RHEA:24801]
Step 4 of 4: branched-chain-amino-acid transaminase (EC 2.6.1.42). Genes: HPO96_24480 (A0A7Y4L307)
  L-valine + 2-oxoglutarate = 3-methyl-2-oxobutanoate + L-glutamate [RHEA:24813]
  L-leucine + 2-oxoglutarate = 4-methyl-2-oxopentanoate + L-glutamate [RHEA:18321]
  L-isoleucine + 2-oxoglutarate = (S)-3-methyl-2-oxopentanoate + L-glutamate [RHEA:24801]

Not placed at a step:
Other members. Genes: HPO96_18895 (A0A7Y4P1P4)

Pathway: L-valine biosynthesis (amino-acid biosynthesis) in Kribbella sandramycini.
